CDP-diacylglycerol biosynthesis in Saccharomonospora azurea NA-128

Class: Phospholipid metabolism. Proteins placed by automatic annotation (unreviewed entries).

Sub-pathway: CDP-diacylglycerol from sn-glycerol 3-phosphate
Step 3 of 3: phosphatidate cytidylyltransferase (EC 2.7.7.41). Genes: SacazDRAFT_03844 (H8GB81)
  a 1,2-diacyl-sn-glycero-3-phosphate + CTP + H(+) = a CDP-1,2-diacyl-sn-glycerol + diphosphate [RHEA:16229]
